Organism: Candidatus Enterococcus wittei. Proteins placed by automatic annotation (unreviewed entries).

Member: acyl phosphate:glycerol-3-phosphate acyltransferase (EC 2.3.1.275). Genes: plsY (A5844_000332, A0A2C9XRS4)
  an acyl phosphate + sn-glycerol 3-phosphate = a 1-acyl-sn-glycero-3-phosphate + phosphate [RHEA:34075]
Member: phosphate acyltransferase (EC 2.3.1.274). Genes: plsX (A5844_001026, A0A242K0A3)
  a fatty acyl-[ACP] + phosphate = an acyl phosphate + holo-[ACP] [RHEA:42292]

Pathway: phospholipid metabolism (lipid metabolism) in Candidatus Enterococcus wittei.
